Glyoxylate and dicarboxylate metabolism in Massilia putida 6NM 7T
Subsystem of EMBL GEMs Massilia putida 6NM 7T, a genome-scale metabolic model of Massilia putida 6NM 7T. It holds 3 reactions and 9 genes.
The model file names no subsystems; reactions are grouped by the subsystem or pathway that their identifiers have in BiGG, VMH, KEGG or MetaCyc, so a group may be only a fragment of its pathway.

1. Glycolate oxidase (GLYCTO1), EC 1.1.3.15
   Glycolate + O2 => Glyoxylate + Hydrogen peroxide  (cytosol)
   Genes: WP_075794311.1 or (WP_075794397.1 and WP_075794398.1 and WP_075794633.1)

2. Glyoxylate oxidase (GLXO1)
   Glyoxylate + H2O + NAD+ => 2 H+ + NADH + Oxalate  (cytosol)
   Genes: WP_075790697.1 or WP_075790851.1 or WP_075792506.1 or WP_075794506.1

3. Glycine oxidase (GLYO1), EC 1.4.3.19, 1.4.3.3
   Glycine + H2O + O2 => Glyoxylate + Hydrogen peroxide + Ammonium  (cytosol)
   Genes: WP_075791751.1

Genes: WP_075790697.1, WP_075790851.1, WP_075792506.1, WP_075794506.1, WP_075794311.1, WP_075794397.1, WP_075794398.1, WP_075794633.1, WP_075791751.1